# Terpenoid backbone biosynthesis - Francisella salimarina
KEGG pathway fsr00900
Organism: Francisella salimarina (Prokaryotes > Bacteria > other Gammaproteobacteria > Francisella)
Genes are placed on KEGG's reference pathway by orthology. The organism may not use every step.
Class: Metabolism > Metabolism of terpenoids and polyketides

Terpenoids, also known as isoprenoids, are a large class of natural products consisting of isoprene (C5) units. There are two biosynthetic pathways, the mevalonate pathway and the non-mevalonate pathway or the MEP/DOXP pathway, for the terpenoid building blocks: isopentenyl diphosphate (IPP) and dimethylallyl diphosphate (DMAPP). The action of prenyltransferases then generates higher-order building blocks: geranyl diphosphate (GPP), farsenyl diphosphate (FPP), and geranylgeranyl diphosphate (GGPP), which are the precursors of monoterpenoids (C10), sesquiterpenoids (C15), and diterpenoids (C20), respectively. Condensation of these building blocks gives rise to the precursors of sterols (C30) and carotenoids (C40). The MEP/DOXP pathway is absent in higher animals and fungi, but in green plants the MEP/DOXP and mevalonate pathways co-exist in separate cellular compartments. The MEP/DOXP pathway, operating in the plastids, is responsible for the formation of essential oil monoterpenes and linalyl acetate, some sesquiterpenes, diterpenes, and carotenoids and phytol. The mevalonate pathway, operating in the cytosol, gives rise to triterpenes, sterols, and most sesquiterpenes.

C5 isoprenoid biosynthesis, non-mevalonate pathway (module M00096, partly present)
1) D-Glyceraldehyde 3-phosphate + Pyruvate <=> 1-Deoxy-D-xylulose 5-phosphate. Pyruvate + D-Glyceraldehyde 3-phosphate <=> 1-Deoxy-D-xylulose 5-phosphate + CO2 (R05636, EC 2.2.1.7). Catalysed by 1-deoxy-D-xylulose-5-phosphate synthase: dxs (KQR59_04680).
2) 1-Deoxy-D-xylulose 5-phosphate => 2-C-Methyl-D-erythritol 4-phosphate. 2-C-Methyl-D-erythritol 4-phosphate + NADP+ <=> 1-Deoxy-D-xylulose 5-phosphate + NADPH + H+ (R05688, EC 1.1.1.267). Catalysed by 1-deoxy-D-xylulose-5-phosphate reductoisomerase: dxr (KQR59_07720).
3) 2-C-Methyl-D-erythritol 4-phosphate => 4-(Cytidine 5'-diphospho)-2-C-methyl-D-erythritol. 2-C-Methyl-D-erythritol 4-phosphate + CTP <=> 4-(Cytidine 5'-diphospho)-2-C-methyl-D-erythritol + Diphosphate (R05633, EC 2.7.7.60). Catalysed by 2-C-methyl-D-erythritol 4-phosphate cytidylyltransferase: ispD (KQR59_03050).
4) 4-(Cytidine 5'-diphospho)-2-C-methyl-D-erythritol => 2-Phospho-4-(cytidine 5'-diphospho)-2-C-methyl-D-erythritol. 4-(Cytidine 5'-diphospho)-2-C-methyl-D-erythritol + ATP <=> 2-Phospho-4-(cytidine 5'-diphospho)-2-C-methyl-D-erythritol + ADP (R05634, EC 2.7.1.148). Catalysed by 4-diphosphocytidyl-2-C-methyl-D-erythritol kinase: ispE (KQR59_00705).
5) 2-Phospho-4-(cytidine 5'-diphospho)-2-C-methyl-D-erythritol => 2-C-Methyl-D-erythritol 2,4-cyclodiphosphate. 2-Phospho-4-(cytidine 5'-diphospho)-2-C-methyl-D-erythritol <=> 2-C-Methyl-D-erythritol 2,4-cyclodiphosphate + CMP (R05637, EC 4.6.1.12). Catalysed by 2-C-methyl-D-erythritol 2,4-cyclodiphosphate synthase: ispF (KQR59_03525).
6) 2-C-Methyl-D-erythritol 2,4-cyclodiphosphate => 1-Hydroxy-2-methyl-2-butenyl 4-diphosphate. 2-C-Methyl-D-erythritol 2,4-cyclodiphosphate + 2 Reduced ferredoxin <=> 1-Hydroxy-2-methyl-2-butenyl 4-diphosphate + H2O + 2 Oxidized ferredoxin (R08689, EC 1.17.7.1). Catalysed by (E)-4-hydroxy-3-methylbut-2-enyl-diphosphate synthase: ispG (KQR59_05730). Alternatively: 1-Hydroxy-2-methyl-2-butenyl 4-diphosphate + H2O + Oxidized flavodoxin <=> 2-C-Methyl-D-erythritol 2,4-cyclodiphosphate + Reduced flavodoxin (R10859, EC 1.17.7.3). Catalysed by (E)-4-hydroxy-3-methylbut-2-enyl-diphosphate synthase: ispG.
7) 1-Hydroxy-2-methyl-2-butenyl 4-diphosphate => Isopentenyl diphosphate. 1-Hydroxy-2-methyl-2-butenyl 4-diphosphate + 2 Reduced ferredoxin + 2 H+ <=> Isopentenyl diphosphate + 2 Oxidized ferredoxin + H2O (R05884, EC 1.17.7.4). Catalysed by 4-hydroxy-3-methylbut-2-en-1-yl diphosphate reductase: ispH (KQR59_01740).
8) Isopentenyl diphosphate <=> Dimethylallyl diphosphate. Reaction R01123. No gene is listed for this step.

C10-C20 isoprenoid biosynthesis, bacteria (module M00364, partly present)
1) Dimethylallyl diphosphate + Isopentenyl diphosphate => Geranyl diphosphate. Dimethylallyl diphosphate + Isopentenyl diphosphate <=> Diphosphate + Geranyl diphosphate (R01658, EC 2.5.1.1). Catalysed by farnesyl diphosphate synthase: KQR59_07665.
2) Geranyl diphosphate + Isopentenyl diphosphate => trans,trans-Farnesyl diphosphate. Geranyl diphosphate + Isopentenyl diphosphate <=> Diphosphate + trans,trans-Farnesyl diphosphate (R02003, EC 2.5.1.10). Catalysed by farnesyl diphosphate synthase: KQR59_07665.
3) trans,trans-Farnesyl diphosphate + Isopentenyl diphosphate => Geranylgeranyl diphosphate. Reaction R02061. No gene is listed for this step.

Further reactions
- 1-Hydroxy-2-methyl-2-butenyl 4-diphosphate => Dimethylallyl diphosphate. Dimethylallyl diphosphate + 2 Oxidized ferredoxin + H2O <=> 1-Hydroxy-2-methyl-2-butenyl 4-diphosphate + 2 Reduced ferredoxin + 2 H+ (R08210, EC 1.17.7.4). Catalysed by 4-hydroxy-3-methylbut-2-en-1-yl diphosphate reductase: ispH.
- trans,trans-Farnesyl diphosphate => di-trans,poly-cis-Undecaprenyl diphosphate. trans,trans-Farnesyl diphosphate + 8 Isopentenyl diphosphate <=> di-trans,poly-cis-Undecaprenyl diphosphate + 8 Diphosphate (R06447, EC 2.5.1.31). Catalysed by undecaprenyl diphosphate synthase: uppS (KQR59_01100).
- trans,trans-Farnesyl diphosphate => all-trans-Octaprenyl diphosphate. trans,trans-Farnesyl diphosphate + 5 Isopentenyl diphosphate <=> all-trans-Octaprenyl diphosphate + 5 Diphosphate (R09248, EC 2.5.1.90). Catalysed by octaprenyl-diphosphate synthase: KQR59_04565.
